Peptidoglycan biosynthesis in Pontixanthobacter luteolus

Class: Cell wall biogenesis. Proteins placed by automatic annotation (unreviewed entries).

Member: D-alanine--D-alanine ligase (EC 6.3.2.4). Genes: ddl (GRI43_07305, A0A6I4V0F8)
  2 D-alanine + ATP = D-alanyl-D-alanine + ADP + phosphate + H(+) [RHEA:11224]
Member: UDP-N-acetylmuramate dehydrogenase (EC 1.3.1.98). Genes: murB (GRI43_07310, A0A6I4V299)
  UDP-N-acetyl-alpha-D-muramate + NADP(+) = UDP-N-acetyl-3-O-(1-carboxyvinyl)-alpha-D-glucosamine + NADPH + H(+) [RHEA:12248]
Member: glutamate racemase (EC 5.1.1.3). Genes: murI (GRI43_05600, A0A6I4V371)
  L-glutamate = D-glutamate [RHEA:12813]
Member: UDP-N-acetylmuramoyl-L-alanine--D-glutamate ligase (EC 6.3.2.9). Genes: murD (GRI43_07330, A0A6I4V2W5)
  UDP-N-acetyl-alpha-D-muramoyl-L-alanine + D-glutamate + ATP = UDP-N-acetyl-alpha-D-muramoyl-L-alanyl-D-glutamate + ADP + phosphate + H(+) [RHEA:16429]
Member: UDP-N-acetylglucosamine 1-carboxyvinyltransferase (EC 2.5.1.7). Genes: murA (GRI43_10160, A0A6I4V214)
  phosphoenolpyruvate + UDP-N-acetyl-alpha-D-glucosamine = UDP-N-acetyl-3-O-(1-carboxyvinyl)-alpha-D-glucosamine + phosphate [RHEA:18681]
Member: UDP-N-acetylmuramate--L-alanine ligase (EC 6.3.2.8). Genes: murC (GRI43_07315, A0A6I4UZ66)
  UDP-N-acetyl-alpha-D-muramate + L-alanine + ATP = UDP-N-acetyl-alpha-D-muramoyl-L-alanine + ADP + phosphate + H(+) [RHEA:23372]
Member: UDP-N-acetylmuramoyl-L-alanyl-D-glutamate--2,6-diaminopimelate ligase (EC 6.3.2.13). Genes: murE (GRI43_07345, A0A6I4UZW9)
  UDP-N-acetyl-alpha-D-muramoyl-L-alanyl-D-glutamate + meso-2,6-diaminopimelate + ATP = UDP-N-acetyl-alpha-D-muramoyl-L-alanyl-gamma-D-glutamyl-meso-2,6-diaminopimelate + ADP + phosphate + H(+) [RHEA:23676]
Member: peptidoglycan glycosyltransferase (EC 2.4.99.28). Genes: GRI43_06510 (A0A6I4UYJ5), mtgA (GRI43_07920, A0A6I4UZH3), rodA (GRI43_04705, A0A6I4V0S1), GRI43_03805 (A0A6I4V113), GRI43_13320 (A0A6I4V6D3)
  [GlcNAc-(1->4)-Mur2Ac(oyl-L-Ala-gamma-D-Glu-L-Lys-D-Ala-D-Ala)](n)-di-trans,octa-cis-undecaprenyl diphosphate + beta-D-GlcNAc-(1->4)-Mur2Ac(oyl-L-Ala-gamma-D-Glu-L-Lys-D-Ala-D-Ala)-di-trans,octa-cis-undecaprenyl diphosphate = [GlcNAc-(1->4)-Mur2Ac(oyl-L-Ala-gamma-D-Glu-L-Lys-D-Ala-D-Ala)](n+1)-di-trans,octa-cis-undecaprenyl diphosphate + di-trans,octa-cis-undecaprenyl diphosphate + H(+) [RHEA:23708]
Member: UDP-N-acetylmuramoyl-tripeptide--D-alanyl-D-alanine ligase (EC 6.3.2.10). Genes: murF (GRI43_07340, A0A6I4V5J8)
  D-alanyl-D-alanine + UDP-N-acetyl-alpha-D-muramoyl-L-alanyl-gamma-D-glutamyl-meso-2,6-diaminopimelate + ATP = UDP-N-acetyl-alpha-D-muramoyl-L-alanyl-gamma-D-glutamyl-meso-2,6-diaminopimeloyl-D-alanyl-D-alanine + ADP + phosphate + H(+) [RHEA:28374]
Member: phospho-N-acetylmuramoyl-pentapeptide-transferase (EC 2.7.8.13). Genes: mraY (GRI43_07335, A0A6I4V1Q1)
  UDP-N-acetyl-alpha-D-muramoyl-L-alanyl-gamma-D-glutamyl-meso-2,6-diaminopimeloyl-D-alanyl-D-alanine + di-trans,octa-cis-undecaprenyl phosphate = di-trans,octa-cis-undecaprenyl diphospho-N-acetyl-alpha-D-muramoyl-L-alanyl-D-glutamyl-meso-2,6-diaminopimeloyl-D-alanyl-D-alanine + UMP [RHEA:28386]
Member: undecaprenyldiphospho-muramoylpentapeptide beta-N-acetylglucosaminyltransferase (EC 2.4.1.227). Genes: murG (GRI43_07320, A0A6I4V028)
  di-trans,octa-cis-undecaprenyl diphospho-N-acetyl-alpha-D-muramoyl-L-alanyl-D-glutamyl-meso-2,6-diaminopimeloyl-D-alanyl-D-alanine + UDP-N-acetyl-alpha-D-glucosamine = di-trans,octa-cis-undecaprenyl diphospho-[N-acetyl-alpha-D-glucosaminyl-(1->4)]-N-acetyl-alpha-D-muramoyl-L-alanyl-D-glutamyl-meso-2,6-diaminopimeloyl-D-alanyl-D-alanine + UDP + H(+) [RHEA:31227]
Other members. Genes: GRI43_08170 (A0A6I4V0Y8), GRI43_09015 (A0A6I4V100), GRI43_04315 (A0A6I4V1A3), murJ (GRI43_09105, A0A6I4V1F0), GRI43_12815 (A0A6I4V640)
